Acrosome Reaction and Sperm:Oocyte Membrane Binding

Organism: Danio rerio
Source: Reactome R-DRE-1300645; GO: acrosome reaction (GO:0007340)

Inferred computationally, by protein orthology, from the curated human pathway; names of forms and residue numbers follow that pathway's proteins.

References, PMID: 20364096

Parent pathway: Fertilization

Steps:

(1) CD9:Izumo Binding
Inputs: IZUMO1 + cd9a
Outputs: CD9:Izumo
Compartment: plasma membrane
Where:
  CD9:Izumo = complex of IZUMO1, cd9a
References, PMID: 19335925, 15047933, 19658160

Participating genes (2): cd9a, izumo1